Protoporphyrin-IX biosynthesis in Acinetobacter populi

Class: Porphyrin-containing compound metabolism. Proteins placed by automatic annotation (unreviewed entries).

Sub-pathway: 5-aminolevulinate from L-glutamyl-tRNA(Glu)
Step 1 of 2: glutamyl-tRNA reductase (EC 1.2.1.70). Genes: hemA (CAP51_16080, A0A1Z9YU44)
  (S)-4-amino-5-oxopentanoate + tRNA(Glu) + NADP(+) = L-glutamyl-tRNA(Glu) + NADPH + H(+) [RHEA:12344]
Step 2 of 2: glutamate-1-semialdehyde 2,1-aminomutase (EC 5.4.3.8). Genes: hemL (CAP51_15220, A0A1Z9YV21)
  (S)-4-amino-5-oxopentanoate = 5-aminolevulinate [RHEA:14265]

Sub-pathway: coproporphyrinogen-III from 5-aminolevulinate
Step 1 of 4: porphobilinogen synthase (EC 4.2.1.24). Genes: CAP51_08030 (A0A1Z9YZP3)
  2 5-aminolevulinate = porphobilinogen + 2 H2O + H(+) [RHEA:24064]
Step 2 of 4: hydroxymethylbilane synthase (EC 2.5.1.61). Genes: hemC (CAP51_05115, A0A1Z9Z3J5)
  4 porphobilinogen + H2O = hydroxymethylbilane + 4 NH4(+) [RHEA:13185]
Step 3 of 4: uroporphyrinogen-III synthase (EC 4.2.1.75). Genes: CAP51_05110 (A0A1Z9Z3G6)
  hydroxymethylbilane = uroporphyrinogen III + H2O [RHEA:18965]
Step 4 of 4: uroporphyrinogen decarboxylase (EC 4.1.1.37). Genes: hemE (CAP51_15265, A0A1Z9YUZ6)
  uroporphyrinogen III + 4 H(+) = coproporphyrinogen III + 4 CO2 [RHEA:19865]

Sub-pathway: protoporphyrin-IX from protoporphyrinogen-IX
Step 1 of 1. Genes: CAP51_08400 (A0A1Z9YZV4)
  protoporphyrinogen IX + 3 A = protoporphyrin IX + 3 AH2 [RHEA:62000]
